Organism: Candidatus Protofrankia datiscae Dg1, genome GCF_000177615.2 (Actinomycetota); 22 of 67 orthologous groups of one pathway present.

- MiaA, tRNA A37 N6-isopentenylltransferase MiaA (COG0324; EC 2.5.1.75): FSYMDG_RS17760 (WP_013874764.1, 304 aa)
- MiaB, tRNA A37 methylthiotransferase MiaB (COG0621; EC 2.8.4.3): FSYMDG_RS17785 (WP_043603947.1, 483 aa), FSYMDG_RS17840 (WP_013874780.1, 485 aa)
- TsaB, tRNA A37 threonylcarbamoyladenosine modification protein TsaB (COG1214): FSYMDG_RS19295 (WP_013875072.1, 311 aa)
- TsaC, tRNA A37 threonylcarbamoyladenosine synthetase subunit TsaC/SUA5/YrdC (COG0009; EC 2.7.7.87): FSYMDG_RS18970 (WP_013875010.1, 218 aa)
- TsaD, tRNA A37 threonylcarbamoyltransferase TsaD (COG0533; EC 2.3.1.234): FSYMDG_RS19285 (WP_013875070.1, 343 aa)
- Trm11, tRNA G10 N-methylase Trm11 (COG1041; EC 2.1.1.214): FSYMDG_RS04285 (WP_237702988.1, 417 aa)
- TrmD, tRNA G37 N-methylase TrmD (COG0336; EC 2.1.1.228): FSYMDG_RS18110 (WP_013874832.1, 249 aa)
- MnmA, tRNA U34 2-thiouridine synthase MnmA/TrmU, contains the PP-loop ATPase domain (COG0482; EC 2.8.1.13): FSYMDG_RS18595 (WP_013874932.1, 351 aa)
- PcnB, tRNA nucleotidyltransferase/poly(A) polymerase (COG0617; EC 2.7.7.72): FSYMDG_RS22270 (WP_013875625.1, 539 aa)
- Gcd14, tRNA A58 N-methylase Trm61 (COG2519; EC 2.1.1.220): FSYMDG_RS10960 (WP_013873564.1, 305 aa)
- SpoU, tRNA G18 (ribose-2'-O)-methylase SpoU (COG0566; EC 2.1.1.34): FSYMDG_RS02005 (WP_013871957.1, 409 aa), FSYMDG_RS05955 (WP_237703095.1, 285 aa), FSYMDG_RS16240 (WP_013874484.1, 278 aa)
- TadA, tRNA(Arg) A34 adenosine deaminase TadA (COG0590; EC 3.5.4.33): FSYMDG_RS15810 (WP_013874406.1, 157 aa), FSYMDG_RS21420 (WP_043607358.1, 148 aa)
- RluF, tRNA(Tyr)-35 pseudouridylate synthase RluF (COG1187): FSYMDG_RS08745 (WP_013873189.1, 248 aa)
- TilS, tRNA(Ile)-lysidine synthase TilS/MesJ or tRNA-C32 2-thiocytidine synthase TtcA (COG0037; EC 6.3.4.19;EC 2.8.1.-): FSYMDG_RS03315 (WP_013872183.1, 620 aa)
- Trm4, tRNA-C34 or C48 C5-methylase Trm4/Trm9 (COG0144; EC:2.1.1.229;EC 2.1.1.-): FSYMDG_RS16325 (WP_013874501.1, 518 aa), FSYMDG_RS19535 (WP_043604046.1, 320 aa)
- TrmA, tRNA/tmRNA/rRNA uracil-C5-methylase, TrmA/RlmC/RlmD family (COG2265; EC 2.1.1.35;EC 2.1.1.189;EC 2.1.1.190): FSYMDG_RS08835 (WP_013873208.1, 537 aa), FSYMDG_RS21315 (WP_131772931.1, 412 aa)
- CmoB, tRNA-U34 carboxymethyltransferase CmoB (COG0500; EC 2.5.1.-): FSYMDG_RS11390 (WP_013873637.1, 267 aa)
- CmoM, tRNA-U34 5-carboxymethoxyuridine methylase CmoM (COG2227; EC:2.1.1.-): FSYMDG_RS01480 (WP_013871863.1, 251 aa), FSYMDG_RS03670 (WP_013872246.1, 425 aa), FSYMDG_RS08120 (WP_013873079.1, 268 aa), FSYMDG_RS08910 (WP_013873223.1, 236 aa), FSYMDG_RS13490 (WP_013873986.1, 255 aa), FSYMDG_RS15420 (WP_013874329.1, 254 aa), FSYMDG_RS18650 (WP_013874943.1, 284 aa), FSYMDG_RS22910 (WP_157490991.1, 261 aa), FSYMDG_RS24105 (WP_013872750.1, 379 aa)
- TapT, tRNA-U47 aminocarboxypropyltransferase TapT (COG1187; EC:2.5.1.25): FSYMDG_RS08745 (WP_013873189.1, 248 aa)
- TrmR, tRNA 5-hydroxyU34 O-methylase TrmR/YrrM (COG4122; EC 2.1.1.-): FSYMDG_RS03155 (WP_013872150.1, 224 aa), FSYMDG_RS04175 (WP_013872342.1, 221 aa)
- TruA, tRNA-U38,U39,U40 pseudouridine synthase TruA (COG0101; EC 5.4.99.12): FSYMDG_RS19350 (WP_013875084.1, 279 aa)
- TruB, tRNA-U55 pseudouridine synthase TruB (COG0130; EC 5.4.99.25): FSYMDG_RS17935 (WP_013874797.1, 322 aa)
Not found in this genome: DusA (COG0042), MiaE (COG4445), TsaE (COG0802), TcdA (COG1179), Bud32 (COG3642), Pcc1 (COG2892), TrmB (COG0220), MnmC (COG4121), MnmE (COG0486), MnmG (COG0445), QueA (COG0809), QueC (COG0603), QueD (COG0720), QueE (COG0602), QueFC (COG0780), QueG (COG1600), CCA1 (COG1746), Cgi121 (COG1617), Pus10 (COG1258), SEN2 (COG1676), SelU (COG2603), Tan1 (COG1818), Tgt (COG0343), Thg1 (COG4021), TiaS (COG1571), TmcA (COG1444), TmcAL (COG1323), Trl1 (COG5324), Trm5 (COG2520), Trm7 (COG0293), TrmFO (COG1206), TrmJ (COG0565), Dcm (COG0270), TrmK (COG2384), TrmL (COG0219), TrmN6 (COG4123), TrmO (COG1720), TrmY (COG1901), Trm1 (COG1867), Trm10 (COG2419), Trm14 (COG0116), TruD (COG0585), Tyw1 (COG0731), Tyw3 (COG1590),  (COG2117)

Pathway or system: tRNA modification.
